Organism: Streptomyces jumonjinensis. Proteins placed by automatic annotation (unreviewed entries).

Sub-pathway: acetoacetate and fumarate from L-phenylalanine
Step 4 of 6: homogentisate 1,2-dioxygenase (EC 1.13.11.5). Genes: hmgA (FF041_05080, A0A646KBK7)
  homogentisate + O2 = 4-maleylacetoacetate + H(+) [RHEA:15449]

Not placed at a step:
Other members. Genes: fahA (FF041_19040, A0A646KIX9)

Pathway: L-phenylalanine degradation (amino-acid degradation) in Streptomyces jumonjinensis.
